Organism: Colletotrichum chlorophyti. Proteins placed by automatic annotation (unreviewed entries).

Sub-pathway: phenylpyruvate from prephenate
Step 1 of 1: prephenate dehydratase (EC 4.2.1.51). Genes: P-protein (CCHL11_00532, A0A1Q8RUB5)
  prephenate + H(+) = 3-phenylpyruvate + CO2 + H2O [RHEA:21648]

Pathway: L-phenylalanine biosynthesis (amino-acid biosynthesis) in Colletotrichum chlorophyti.
